Organism: Tsukamurella pulmonis. Proteins placed by automatic annotation (unreviewed entries).

Sub-pathway: alpha-ribazole from 5,6-dimethylbenzimidazole
Step 1 of 2: nicotinate-nucleotide--dimethylbenzimidazole phosphoribosyltransferase (EC 2.4.2.21). Genes: cobT (SAMN04489765_3036, A0A1H1G165)
  5,6-dimethylbenzimidazole + nicotinate beta-D-ribonucleotide = alpha-ribazole 5'-phosphate + nicotinate + H(+) [RHEA:11196]

Pathway: alpha-ribazole biosynthesis (nucleoside biosynthesis) in Tsukamurella pulmonis.
